# Photosynthesis > calvin cycle > ribulose-1,5-bisphosphat carboxylase/oxygenase (RuBisCo) activity > RuBisCo assembly > CPN60 chaperonin heterodimer

Organism: Zea mays
Source: MapMan bin assignment (MapMan store resource 537)

Photosynthesis > calvin cycle > ribulose-1,5-bisphosphat carboxylase/oxygenase (RuBisCo) activity > RuBisCo assembly > CPN60 chaperonin heterodimer > subunit alpha (3):
Zm00001d005373, LOC100281701, LOC103630297

Photosynthesis > calvin cycle > ribulose-1,5-bisphosphat carboxylase/oxygenase (RuBisCo) activity > RuBisCo assembly > CPN60 chaperonin heterodimer > subunit beta (4):
LOC100280498, LOC103629384, LOC103633537, LOC542185

Identifier: 1.2.1.2.1
Parent bin: Photosynthesis > calvin cycle > ribulose-1,5-bisphosphat carboxylase/oxygenase (RuBisCo) activity > RuBisCo assembly
Child terms with annotated genes: Photosynthesis > calvin cycle > ribulose-1,5-bisphosphat carboxylase/oxygenase (RuBisCo) activity > RuBisCo assembly > CPN60 chaperonin heterodimer > subunit alpha (3); Photosynthesis > calvin cycle > ribulose-1,5-bisphosphat carboxylase/oxygenase (RuBisCo) activity > RuBisCo assembly > CPN60 chaperonin heterodimer > subunit beta (4)
